Pathway: Pentose and glucuronate interconversions - Paludihabitans sp. MB14-C6
KEGG pathway palm00040
Organism: Paludihabitans sp. MB14-C6 (Prokaryotes > Bacteria > Clostridia > Paludihabitans)
The steps and any description are KEGG's general ones. This genome's genes are matched to them by orthology.
Class: Metabolism > Carbohydrate metabolism

Reactions
* D-Xylulose <=> D-Xylulose 5-phosphate. ATP + D-Xylulose <=> ADP + D-Xylulose 5-phosphate (R01639, EC 2.7.1.17). Catalysed by xylulokinase: xylB (RBG61_04495), RBG61_10085.
* D-Glucose 1-phosphate => UDP-glucose. UTP + D-Glucose 1-phosphate <=> Diphosphate + UDP-glucose (R00289, EC 2.7.7.9). Catalysed by UTP--glucose-1-phosphate uridylyltransferase: galU (RBG61_00265).
* D-Glucuronate <=> D-Fructuronate (R01482, EC 5.3.1.12). Catalysed by glucuronate isomerase: uxaC (RBG61_00945).
* D-Mannonate <=> 2-Dehydro-3-deoxy-D-gluconate. D-Mannonate <=> 2-Dehydro-3-deoxy-D-gluconate + H2O (R05606, EC 4.2.1.8). Catalysed by mannonate dehydratase: uxuA (RBG61_00950).
* D-Galacturonate <=> D-Tagaturonate (R01983, EC 5.3.1.12). Catalysed by glucuronate isomerase: uxaC.
* L-Xylulose <=> L-Xylulose 1-phosphate. ATP + L-Xylulose <=> ADP + L-Xylulose 1-phosphate (R01902, EC 2.7.1.5). Catalysed by rhamnulokinase: RBG61_11655, rhaB (RBG61_00520).
* L-Xylulose 1-phosphate <=> Glycerone phosphate + Glycolaldehyde (R01785, EC 4.1.2.19). Catalysed by rhamnulose-1-phosphate aldolase: rhaD (RBG61_00530).
* D-Xylose <=> D-Xylulose (R01432, EC 5.3.1.5). Catalysed by xylose isomerase: xylA (RBG61_04500).
* D-Ribulose 5-phosphate <=> D-Xylulose 5-phosphate (R01529, EC 5.1.3.1). Catalysed by ribulose-phosphate 3-epimerase: rpe (RBG61_03835).
* D-Arabinose <=> D-Ribulose (R01577, EC 5.3.1.3). Catalysed by L-fucose/D-arabinose isomerase: RBG61_11660.
* D-Ribulose 1-phosphate <=> Glycerone phosphate + Glycolaldehyde (R12696, EC 4.1.2.17). Catalysed by L-fuculose-phosphate aldolase: RBG61_11650.

Compounds on the reference map, across all species
Pyruvate; 2-Oxoglutarate; UDP-glucose; D-Glucose 1-phosphate; Glycerone phosphate; Glycerol; UDP-glucuronate; D-Xylose; D-Glucuronate; D-Ribulose 5-phosphate; 2-Dehydro-3-deoxy-D-gluconate; D-Arabinose; D-Xylulose 5-phosphate; L-Arabinose; Glycolaldehyde; D-Ribulose; D-Xylulose; L-Xylulose; D-Galacturonate; Xylitol; 2,5-Dioxopentanoate; Pectate; Ribitol; D-Lyxose; D-Xylonate; L-Ribulose; D-Mannonate; L-Arabitol; D-Tagaturonate; 3-Dehydro-L-gulonate; Pectin; CDP-ribitol; L-Gulonate; D-Altronate; D-Fructuronate; D-Ribitol 5-phosphate; L-Ribulose 5-phosphate; L-Lyxose; D-Arabitol; D-Xylonolactone; Digalacturonate; L-Glyceraldehyde; D-Xylono-1,4-lactone; beta-D-Glucuronoside; L-Xylulose 5-phosphate; 2-Dehydro-3-deoxy-D-xylonate; 5-Dehydro-4-deoxy-D-glucuronate; (4S)-4,6-Dihydroxy-2,5-dioxohexanoate; (4R,5S)-4,5,6-Trihydroxy-2,3-dioxohexanoate; D-Glucuronate 1-phosphate; L-Xylonate; L-Lyxonate; 4-(4-Deoxy-alpha-D-gluc-4-enuronosyl)-D-galacturonate; L-Xylulose 1-phosphate; 3-Dehydro-L-gulonate 6-phosphate; L-Galactonate; 2-Dehydro-3-deoxy-L-galactonate; D-Ribulose 1-phosphate; 4-Deoxy-L-threo-hex-4-enopyranuronate

Related pathways
* Glycolysis / Gluconeogenesis; Citrate cycle (TCA cycle); Pentose phosphate pathway; Galactose metabolism; Starch and sucrose metabolism; Amino sugar and nucleotide sugar metabolism; Glycerolipid metabolism; Riboflavin metabolism
